Inorganic Ion Transport and Metabolism in Piscicoccus intestinalis NBRC 104926
Subsystem of EMBL GEMs Piscicoccus intestinalis NBRC 104926, a genome-scale metabolic model of Piscicoccus intestinalis NBRC 104926. It holds 33 reactions and 16 genes.
The model file names no subsystems; reactions are grouped by the subsystem or pathway that their identifiers have in BiGG, VMH, KEGG or MetaCyc, so a group may be only a fragment of its pathway.

1. Arsenate reductase, EC 1.20.4.1
   Arsenate + 2 Reduced glutathione => Arsenite + Oxidized glutathione + H2O  (cytosol)
   Genes: WP_068432036.1

2. Calcium / sodium antiporter (1:1)
   Calcium [cytosol] + Sodium [periplasm] <=> Sodium [cytosol] + Calcium [periplasm]
   Genes: WP_068428170.1

3. Chloride transport out via proton antiport (2:1) (periplasm)
   H+ [cytosol] + 2 Chloride [periplasm] => 2 Chloride [cytosol] + H+ [periplasm]
   Genes: WP_084343415.1

4. Copper (Cu+2) ABC transporter (periplasm), EC 3.6.3.4
   ATP [cytosol] + Cu2+ [cytosol] + H2O [cytosol] => ADP [cytosol] + H+ [cytosol] + Phosphate [cytosol] + Cu2+ [periplasm]
   Genes: WP_068431652.1 or WP_068433980.1

5. Enterochelin transport (secretion periplasm)
   Enterochelin [periplasm] + H+ [periplasm] => H+ [cytosol] + Enterochelin [extracellular space]

6. Mercury (Hg+2) ABC transporter (periplasm)
   ATP [cytosol] + H2O [cytosol] + Hg2+ [cytosol] => ADP [cytosol] + H+ [cytosol] + Phosphate [cytosol] + Hg2+ [periplasm]
   Genes: WP_068431652.1

7. Mercury (Hg+2) transport out via proton antiport (periplasm)
   Hg2+ [cytosol] + H+ [periplasm] => H+ [cytosol] + Hg2+ [periplasm]
   Genes: WP_068431550.1

8. Sodium proton antiporter (H:NA is 2) (periplasm)
   Sodium [cytosol] + 2 H+ [periplasm] => 2 H+ [cytosol] + Sodium [periplasm]
   Genes: WP_068425786.1

9. Sodium transport out via proton antiport (cytoplasm to periplasm)
   Sodium [cytosol] + H+ [periplasm] => H+ [cytosol] + Sodium [periplasm]
   Genes: WP_084343275.1

10. Ammonia reversible transport (periplasm)
   Ammonium [periplasm] <=> Ammonium [cytosol]
   Genes: none (spontaneous)

11. NO transport (diffusion)
   Nitric oxide [periplasm] <=> Nitric oxide [cytosol]
   Genes: none (spontaneous)

12. O2 transport via diffusion (periplasm)
   O2 [periplasm] <=> O2 [cytosol]
   Genes: none (spontaneous)

13. Phosphate reversible transport via symport (periplasm)
   H+ [periplasm] + Phosphate [periplasm] <=> H+ [cytosol] + Phosphate [cytosol]

14. Cadmium (Cd+2) ABC transporter (periplasm), EC 3.6.3.46
   ATP [cytosol] + Cadmium [cytosol] + H2O [cytosol] => ADP [cytosol] + H+ [cytosol] + Phosphate [cytosol] + Cadmium [periplasm]
   Genes: WP_068431652.1

15. Cadmium (+2) transport in via permease (no H+)
   Cadmium [periplasm] => Cadmium [cytosol]

16. Cadmium (Cd+2) transport out via proton antiport (periplasm)
   Cadmium [cytosol] + H+ [periplasm] => H+ [cytosol] + Cadmium [periplasm]
   Genes: WP_068427524.1 or WP_068431550.1

17. Cobalt (Co+2) ABC transporter (periplasm)
   ATP [cytosol] + Co2+ [cytosol] + H2O [cytosol] => ADP [cytosol] + H+ [cytosol] + Phosphate [cytosol] + Co2+ [periplasm]
   Genes: WP_068431652.1 or WP_068433980.1

18. Cobalt II transport via ABC system periplasm I
   ATP [cytosol] + H2O [cytosol] + Co2+ [periplasm] => ADP [cytosol] + Co2+ [cytosol] + H+ [cytosol] + Phosphate [cytosol]

19. Cobalt (Co+2) transport out via proton antiport (periplasm)
   Co2+ [cytosol] + H+ [periplasm] => H+ [cytosol] + Co2+ [periplasm]
   Genes: WP_068427524.1 or WP_068431550.1

20. Iron (II) transport via ABC system (periplasm)
   ATP [cytosol] + H2O [cytosol] + Fe2+ [periplasm] => ADP [cytosol] + Fe2+ [cytosol] + H+ [cytosol] + Phosphate [cytosol]
   Genes: WP_068432237.1

21. Iron (Fe+2) transport out via proton antiport (periplasm)
   Fe2+ [cytosol] + H+ [periplasm] => H+ [cytosol] + Fe2+ [periplasm]
   Genes: WP_068431550.1

22. Iron (II) transport in via proton symport (periplasm)
   Fe2+ [periplasm] + H+ [periplasm] => Fe2+ [cytosol] + H+ [cytosol]
   Genes: WP_068429485.1

23. Ferroxidase, EC 1.16.3.1
   4 Fe2+ + 4 H+ + O2 => 4 Fe3+ + 2 H2O  (periplasm)

24. Potassium transport in via proton symport (periplasm)
   H+ [periplasm] + Potassium [periplasm] => H+ [cytosol] + Potassium [cytosol]
   Genes: WP_068426949.1 or WP_068427023.1

25. Potassium transport out via proton antiport (periplasm)
   Potassium [cytosol] + H+ [periplasm] => H+ [cytosol] + Potassium [periplasm]
   Genes: WP_084343275.1

26. Manganese (Mn+2) transport out via proton antiport (periplasm)
   Mn2+ [cytosol] + H+ [periplasm] => H+ [cytosol] + Mn2+ [periplasm]
   Genes: WP_068427524.1 or WP_068431550.1

27. Manganese Mn2 transport via ABC system periplasm, EC 3.6.3.35
   ATP [cytosol] + H2O [cytosol] + Mn2+ [periplasm] => ADP [cytosol] + H+ [cytosol] + Mn2+ [cytosol] + Phosphate [cytosol]
   Genes: WP_068427273.1 and WP_068427276.1 and WP_068427278.1

28. Nickle (Ni+2) ABC transporter (periplasm), EC 3.6.3.24
   ATP [cytosol] + H2O [cytosol] + Nickel [cytosol] => ADP [cytosol] + H+ [cytosol] + Phosphate [cytosol] + Nickel [periplasm]
   Genes: WP_068431652.1

29. Nickel (+2) transport in via permease (no H+)
   Nickel [periplasm] => Nickel [cytosol]

30. Nickle (Ni+2) transport out via proton antiport (periplasm)
   Nickel [cytosol] + H+ [periplasm] => H+ [cytosol] + Nickel [periplasm]
   Genes: WP_068427524.1 or WP_068431550.1

31. Zinc (Zn+2) ABC transporter, efflux (periplasm), EC 3.6.3.5
   ATP [cytosol] + H2O [cytosol] + Zinc [cytosol] => ADP [cytosol] + H+ [cytosol] + Phosphate [cytosol] + Zinc [periplasm]
   Genes: WP_068431652.1 or WP_068433980.1

32. Zinc (Zn+2) transport via ABC system (periplasm), EC 3.6.3.5
   ATP [cytosol] + H2O [cytosol] + Zinc [periplasm] => ADP [cytosol] + H+ [cytosol] + Phosphate [cytosol] + Zinc [cytosol]
   Genes: WP_068427273.1 and WP_068427276.1 and WP_068427278.1

33. Zinc (Zn+2) transport out via proton antiport (periplasm)
   Zinc [cytosol] + H+ [periplasm] => H+ [cytosol] + Zinc [periplasm]
   Genes: WP_068427524.1 or WP_068431550.1

Genes: WP_068432036.1, WP_068428170.1, WP_068431652.1, WP_068427524.1, WP_068431550.1, WP_084343415.1, WP_068433980.1, WP_068432237.1, WP_068429485.1, WP_068426949.1, WP_068427023.1, WP_084343275.1, WP_068427273.1, WP_068427276.1, WP_068427278.1, WP_068425786.1